Methane metabolism - Corynebacterium phocae
KEGG pathway cpho00680
Organism: Corynebacterium phocae (Prokaryotes > Bacteria > Actinomycetota > Corynebacterium)
Projected from a reference pathway through KEGG orthologs, so not all of it need apply to this organism.
Class: Metabolism > Energy metabolism

Methane is metabolized principally by methanotrophs and methanogens in the global carbon cycle. Methanotrophs consume methane as the only source of carbon, while methanogens produce methane as a metabolic byproduct. Methylotrophs, which are microorganisms that can obtain energy for growth by oxidizing one-carbon compounds, such as methanol and methane, are situated between methanotrophs and methanogens. Methanogens can obtain energy for growth by converting a limited number of substrates to methane under anaerobic conditions. Three types of methanogenic pathways are known: CO2 to methane, methanol to methane, and acetate to methane. Methanogens use 2-mercaptoethanesulfonate (CoM; coenzyme M) as the terminal methyl carrier in methanogenesis and have four enzymes for CoM biosynthesis. Coenzyme B-Coenzyme M heterodisulfide reductase (Hdr), requiring for the final reaction steps of methanogenic pathway, is divided into two types: cytoplasmic HdrABC in most methanogens and membrane-bound HdrED in Methanosarcina species. In methanotrophs and methyltrophs methane is oxidized to form formaldehyde, which is at the diverging point for further oxidation to CO2 for energy source and assimilation for biosynthesis. There are three pathways that convert formaldehyde to C2 or C3 compounds: serine pathway, ribulose monophosphate pathway, and xylulose monophosphate pathway. The first two pathways are found in prokaryotes and the third is found in yeast. As a special case of methylotrophs, various amines can be used as carbon sources in trimethylamine metabolism.

Serine biosynthesis, glycerate-3P => serine (module M00020, partly present)
(1) 3-Phospho-D-glycerate => 3-Phosphonooxypyruvate. 3-Phospho-D-glycerate + NAD+ <=> 3-Phosphonooxypyruvate + NADH + H+ (R01513, EC 1.1.1.95). Catalysed by D-3-phosphoglycerate dehydrogenase / 2-oxoglutarate reductase: CPHO_06955.
(2) 3-Phosphonooxypyruvate => O-Phospho-L-serine. O-Phospho-L-serine + 2-Oxoglutarate <=> 3-Phosphonooxypyruvate + L-Glutamate (R04173, EC 2.6.1.52). Catalysed by phosphoserine aminotransferase: CPHO_09185.
(3) O-Phospho-L-serine => L-Serine. Reaction R00582. No gene is listed for this step.

Formaldehyde assimilation, ribulose monophosphate pathway (module M00345, partly present)
(1) D-Ribulose 5-phosphate + Formaldehyde => D-arabino-Hex-3-ulose 6-phosphate. Reaction R05338. No gene is listed for this step.
(2) D-arabino-Hex-3-ulose 6-phosphate => D-Fructose 6-phosphate. Reaction R05339. No gene is listed for this step.
(3) D-Fructose 6-phosphate => D-Fructose 1,6-bisphosphate. ATP + D-Fructose 6-phosphate <=> ADP + D-Fructose 1,6-bisphosphate (R00756, EC 2.7.1.11). Catalysed by ATP-dependent phosphofructokinase / diphosphate-dependent phosphofructokinase: CPHO_07330.
(4) D-Fructose 1,6-bisphosphate <=> D-Glyceraldehyde 3-phosphate. D-Fructose 1,6-bisphosphate <=> Glycerone phosphate + D-Glyceraldehyde 3-phosphate (R01068, EC 4.1.2.13). Catalysed by fructose-bisphosphate aldolase, class II: CPHO_10990.

Further reactions
Glycine => L-Serine. 5,10-Methylenetetrahydrofolate + Glycine + H2O <=> Tetrahydrofolate + L-Serine (R00945, EC 2.1.2.1). Catalysed by glycine hydroxymethyltransferase: CPHO_08110.
2-Phospho-D-glycerate <=> Phosphoenolpyruvate. 2-Phospho-D-glycerate <=> Phosphoenolpyruvate + H2O (R00658, EC 4.2.1.11). Catalysed by enolase 1/2/3: eno (CPHO_08175).
Phosphoenolpyruvate => Oxaloacetate. Orthophosphate + Oxaloacetate <=> H2O + Phosphoenolpyruvate + CO2 (R00345, EC 4.1.1.31). Catalysed by phosphoenolpyruvate carboxylase: CPHO_09935.
Oxaloacetate => (S)-Malate. (S)-Malate + NAD+ <=> Oxaloacetate + NADH + H+ (R00342, EC 1.1.1.37). Catalysed by malate dehydrogenase: CPHO_03200.
Acetate <=> Acetyl phosphate. ATP + Acetate <=> ADP + Acetyl phosphate (R00315, EC 2.7.2.1). Catalysed by acetate kinase: CPHO_10910.
Acetyl phosphate <=> Acetyl-CoA. Acetyl-CoA + Orthophosphate <=> CoA + Acetyl phosphate (R00230, EC 2.3.1.8). Catalysed by phosphate acetyltransferase: CPHO_10915.
Acetate <=> Acetyl-CoA. ATP + Acetate + CoA <=> AMP + Diphosphate + Acetyl-CoA (R00235, EC 6.2.1.1). Catalysed by acetyl-CoA synthetase: CPHO_06835.
(2R)-3-Sulfolactate => 3-Sulfopyruvate. (2R)-3-Sulfolactate + NAD+ <=> 3-Sulfopyruvate + NADH + H+ (R07136, EC 1.1.1.37). Catalysed by malate dehydrogenase: CPHO_03200.
D-Fructose 1,6-bisphosphate => D-Fructose 6-phosphate. D-Fructose 1,6-bisphosphate + H2O <=> D-Fructose 6-phosphate + Orthophosphate (R00762, EC 3.1.3.11). Catalysed by fructose-1,6-bisphosphatase II: glpX (CPHO_08050).
L-Serine => 5,10-Methylenetetrahydromethanopterin. L-Serine + 5,6,7,8-Tetrahydromethanopterin <=> 5,10-Methylenetetrahydromethanopterin + Glycine + H2O (R09099, EC 2.1.2.1). Catalysed by glycine hydroxymethyltransferase: CPHO_08110.
2-Phospho-D-glycerate <=> 3-Phospho-D-glycerate (R01518, EC 5.4.2.11). Catalysed by 2,3-bisphosphoglycerate-dependent phosphoglycerate mutase: gpmA (CPHO_01595).
Formate => CO2. Formate + NAD+ <=> H+ + CO2 + NADH (R00519, EC 1.17.1.9). Catalysed by formate dehydrogenase major subunit: CPHO_07980, CPHO_07985; formate dehydrogenase iron-sulfur subunit: CPHO_07975.

Compounds on the reference map, across all species
CO2; Pyruvate; Acetyl-CoA; Acetate; Oxaloacetate; Glycine; Glyoxylate; Formate; L-Serine; Formaldehyde; Phosphoenolpyruvate; L-Tyrosine; D-Fructose 6-phosphate; Tetrahydrofolate; Glycerone phosphate; D-Glyceraldehyde 3-phosphate; Methanol; 5,10-Methylenetetrahydrofolate; (S)-Malate; Hydroxypyruvate; Glycerone; 3-Phospho-D-glycerate; D-Ribulose 5-phosphate; Methylamine; Acetyl phosphate; D-Xylulose 5-phosphate; CO; D-Glycerate; 2-Oxoadipate; D-Fructose 1,6-bisphosphate; Tyramine; Dimethylamine; Trimethylamine; Sulfoacetaldehyde; 2-Phospho-D-glycerate; Methanofuran; Coenzyme F420; Formylmethanofuran; O-Phospho-L-serine; S-Formylglutathione; N-Methyl-L-glutamate; Reduced coenzyme F420; Trimethylamine N-oxide; 5,6,7,8-Tetrahydromethanopterin; 5-Formyl-5,6,7,8-tetrahydromethanopterin; Methane; 3-Phosphonooxypyruvate; Coenzyme M; 2-(Methylthio)ethanesulfonate; 5,10-Methenyltetrahydromethanopterin; L-Malyl-CoA; 5,10-Methylenetetrahydromethanopterin; 5-Methyl-5,6,7,8-tetrahydromethanopterin; Coenzyme B; 5-Amino-6-(1-D-ribitylamino)uracil; Coenzyme M 7-mercaptoheptanoylthreonine-phosphate heterodisulfide; 3-Sulfopyruvate; D-arabino-Hex-3-ulose 6-phosphate; (2R)-O-Phospho-3-sulfolactate; (2R)-3-Sulfolactate; S-(Hydroxymethyl)glutathione; (R)-(Homo)2-citrate; 2-Oxopimelate; 2-Oxosuberate; 7-Oxoheptanoic acid; 7-Mercaptoheptanoic acid; 7-Mercaptoheptanoylthreonine; (-)-threo-Iso(homo)2-citrate; (R)-(Homo)3-citrate; (-)-threo-Iso(homo)3-citrate; 5-Methyl-H4SPT; Tetrahydrosarcinapterin; Coenzyme F420-3; Coenzyme F420-1; Coenzyme F420-0; 7,8-Didemethyl-8-hydroxy-5-deazariboflavin; (2S)-Lactyl-2-diphospho-5'-guanosine; (2S)-2-Phospholactate; cis-(Homo)2-aconitate; cis-(Homo)3-aconitate; gamma-Glutamyltyramine; (5-Formylfuran-3-yl)methyl phosphate; [5-(Aminomethyl)furan-3-yl]methyl phosphate; [5-(Aminomethyl)furan-3-yl]methyl diphosphate; (4-{4-[2-(gamma-L-Glutamylamino)ethyl]phenoxymethyl}furan-2-yl)methanamine; 5-Amino-5-(4-hydroxybenzyl)-6-(D-ribitylimino)-5,6-dihydrouracil; Dehydro coenzyme F420-0; Enolpyruvoyl-2-diphospho-5'-guanosine

Related pathways
Glycolysis / Gluconeogenesis; Pentose phosphate pathway; Glycine, serine and threonine metabolism; Lysine biosynthesis; Glyoxylate and dicarboxylate metabolism; Other carbon fixation pathways; Riboflavin metabolism; Folate biosynthesis; Nitrogen metabolism; Sulfur metabolism
